# Amino sugar and nucleotide sugar metabolism - Ricinus communis (castor bean)
KEGG pathway rcu00520
Organism: Ricinus communis (castor bean) (Eukaryotes > Plants > Eudicots > Spurge family)
Projected from a reference pathway through KEGG orthologs, so not all of it need apply to this organism.
Class: Metabolism > Glycan biosynthesis and metabolism

UDP-GlcNAc biosynthesis, eukaryotes, Fru-6P => UDP-GlcNAc (module M00892, complete in this genome):
1. D-Fructose 6-phosphate => D-Glucosamine 6-phosphate. L-Glutamine + D-Fructose 6-phosphate <=> L-Glutamate + D-Glucosamine 6-phosphate (R00768, EC 2.6.1.16). Catalysed by glutamine---fructose-6-phosphate transaminase (isomerizing): 8274271.
2. D-Glucosamine 6-phosphate => N-Acetyl-D-glucosamine 6-phosphate. Acetyl-CoA + D-Glucosamine 6-phosphate <=> CoA + N-Acetyl-D-glucosamine 6-phosphate (R02058, EC 2.3.1.4). Catalysed by glucosamine-phosphate N-acetyltransferase: 8267162.
3. N-Acetyl-D-glucosamine 6-phosphate <=> N-Acetyl-alpha-D-glucosamine 1-phosphate (R08193, EC 5.4.2.3). Catalysed by phosphoacetylglucosamine mutase: 8267187.
4. N-Acetyl-alpha-D-glucosamine 1-phosphate => UDP-N-acetyl-alpha-D-glucosamine. UTP + N-Acetyl-alpha-D-glucosamine 1-phosphate <=> Diphosphate + UDP-N-acetyl-alpha-D-glucosamine (R00416, EC 2.7.7.23). Catalysed by UDP-N-acetylglucosamine/UDP-N-acetylgalactosamine diphosphorylase: 8280391.

UDP-Glc biosynthesis, Glc => UDP-Glc (module M00549, complete in this genome):
1. alpha-D-Glucose => alpha-D-Glucose 6-phosphate. ATP + alpha-D-Glucose <=> ADP + alpha-D-Glucose 6-phosphate (R01786, EC 2.7.1.1). Catalysed by hexokinase: 8265150, 8273773, 8274337, 8274653, 8288728.
2. alpha-D-Glucose 6-phosphate <=> D-Glucose 1-phosphate. D-Glucose 1-phosphate <=> alpha-D-Glucose 6-phosphate (R00959, EC 5.4.2.2). Catalysed by phosphoglucomutase: 8258327, 8279627.
3. D-Glucose 1-phosphate <=> UDP-glucose. UTP + D-Glucose 1-phosphate <=> Diphosphate + UDP-glucose (R00289, EC 2.7.7.64, 2.7.7.9). Catalysed by UTP--glucose-1-phosphate uridylyltransferase: 8266519, 8282020; UDP-sugar pyrophosphorylase: 8270969.

UDP-Xyl/L-Ara biosynthesis, UDP-Glc => UDP-Xyl => UDP-L-Ala (module M00997, complete in this genome):
1. UDP-glucose => UDP-glucuronate. UDP-glucose + H2O + 2 NAD+ <=> UDP-glucuronate + 2 NADH + 2 H+ (R00286, EC 1.1.1.22). Catalysed by UDPglucose 6-dehydrogenase: 8284461, 8289126, 8289130, 8289131.
2. UDP-glucuronate => UDP-D-xylose. UDP-glucuronate <=> UDP-D-xylose + CO2 (R01384, EC 4.1.1.35). Catalysed by UDP-glucuronate decarboxylase: 8259871, 8265960, 8278096, 8281893; UDP-apiose/xylose synthase: 8266991.
3. UDP-D-xylose <=> UDP-L-arabinose. UDP-L-arabinose <=> UDP-D-xylose (R01473, EC 5.1.3.5). Catalysed by UDP-arabinose 4-epimerase: 8283924.

GDP-Man biosynthesis, Man => GDP-Man (module M01015, complete in this genome):
1. D-Mannose => D-Mannose 6-phosphate. ATP + D-Mannose <=> ADP + D-Mannose 6-phosphate (R01326, EC 2.7.1.1). Catalysed by hexokinase: 8265150, 8273773, 8274337, 8274653, 8288728.
2. D-Mannose 6-phosphate <=> D-Mannose 1-phosphate (R01818, EC 5.4.2.8). Catalysed by phosphomannomutase: 8261844.
3. D-Mannose 1-phosphate <=> GDP-mannose. GTP + D-Mannose 1-phosphate <=> Diphosphate + GDP-mannose (R00885, EC 2.7.7.13). Catalysed by mannose-1-phosphate guanylyltransferase: 8258124, 8280599, 8287475.

UDP-L-Ara biosynthesis, L-Ala => UDP-L-Ala (module M00998, complete in this genome):
1. L-Arabinose => beta-L-Arabinose 1-phosphate. ATP + L-Arabinose <=> ADP + beta-L-Arabinose 1-phosphate (R01754, EC 2.7.1.46). Catalysed by L-arabinokinase: 8282093.
2. beta-L-Arabinose 1-phosphate <=> UDP-L-arabinose. UTP + beta-L-Arabinose 1-phosphate <=> Diphosphate + UDP-L-arabinose (R03077, EC 2.7.7.64). Catalysed by UDP-sugar pyrophosphorylase: 8270969.

UDP-GlcA biosynthesis, myo-inositol => GlcA => UDP-GlcA (module M00994, complete in this genome):
1. myo-Inositol => D-Glucuronate. myo-Inositol + Oxygen <=> D-Glucuronate + H2O (R01184, EC 1.13.99.1). Catalysed by inositol oxygenase: 8265114, 8281597.
2. D-Glucuronate => D-Glucuronate 1-phosphate. ATP + D-Glucuronate <=> ADP + D-Glucuronate 1-phosphate (R01476, EC 2.7.1.43). Catalysed by glucuronokinase: 8279096.
3. D-Glucuronate 1-phosphate <=> UDP-glucuronate. UTP + D-Glucuronate 1-phosphate <=> Diphosphate + UDP-glucuronate (R01381, EC 2.7.7.64). Catalysed by UDP-sugar pyrophosphorylase: 8270969.

GDP-L-Fuc biosynthesis, L-Fuc => GDP-L-Fuc (module M01001, complete in this genome):
1. L-Fucose => L-Fucose 1-phosphate. ATP + L-Fucose <=> ADP + L-Fucose 1-phosphate (R03161, EC 2.7.1.52). Catalysed by fucokinase / fucose-1-phosphate guanylyltransferase: 8282132.
2. L-Fucose 1-phosphate <=> GDP-L-fucose. GTP + L-Fucose 1-phosphate <=> Diphosphate + GDP-L-fucose (R01951, EC 2.7.7.30). Catalysed by fucokinase / fucose-1-phosphate guanylyltransferase: 8282132.

Further reactions:
  N-Acetyl-alpha-D-galactosamine 1-phosphate <=> UDP-N-acetyl-D-galactosamine. UTP + N-Acetyl-alpha-D-galactosamine 1-phosphate <=> Diphosphate + UDP-N-acetyl-D-galactosamine (R10183, EC 2.7.7.83). Catalysed by UDP-N-acetylglucosamine/UDP-N-acetylgalactosamine diphosphorylase: 8280391.
  N-Acetyl-D-glucosamine => N-Acetyl-D-glucosamine 6-phosphate. ATP + N-Acetyl-D-glucosamine <=> ADP + N-Acetyl-D-glucosamine 6-phosphate (R01201, EC 2.7.1.59). Catalysed by N-acetylglucosamine kinase: 8273407.
  D-Fructose 6-phosphate <=> D-Mannose 6-phosphate. D-Mannose 6-phosphate <=> D-Fructose 6-phosphate (R00772, EC 5.3.1.8). Catalysed by mannose-6-phosphate isomerase: 8260378, 8286633.
  alpha-D-Galactose 1-phosphate <=> UDP-alpha-D-galactose. UDP-glucose + alpha-D-Galactose 1-phosphate <=> D-Glucose 1-phosphate + UDP-alpha-D-galactose (R00955, EC 2.7.7.12). Catalysed by UDPglucose--hexose-1-phosphate uridylyltransferase: 8276512.
  UDP-glucuronate <=> UDP-D-galacturonate (R01385, EC 5.1.3.6). Catalysed by UDP-glucuronate 4-epimerase: 8270611, 8272136, 8277256, 8286895.
  UDP-glucose <=> UDP-alpha-D-galactose (R00291, EC 5.1.3.2). Catalysed by UDP-glucose 4-epimerase: 8265447, 8288022.
  Chitin => N-Acetyl-D-glucosamine. Chitin + H2O <=> N-Acetyl-D-glucosamine + Chitin (R01206, EC 3.2.1.14). Catalysed by chitinase: 8262833, 8263161, 8268554, 8273031, 8274206, 8277058, 8277059, 8280782, 8280812, 8282525, 8282608, 8286700, 8286701; basic endochitinase B: 8268744, 8282410.
  D-Glucosamine => D-Glucosamine 6-phosphate. ATP + D-Glucosamine <=> ADP + D-Glucosamine 6-phosphate (R01961, EC 2.7.1.1). Catalysed by hexokinase: 8265150, 8273773, 8274337, 8274653, 8288728.
  Chitin => Chitobiose. Chitin + H2O <=> Chitobiose + Chitin (R02334, EC 3.2.1.14). Catalysed by chitinase: 8262833, 8263161, 8268554, 8273031, 8274206, 8277058, 8277059, 8280782, 8280812, 8282525, 8282608, 8286700, 8286701; basic endochitinase B: 8268744, 8282410.
  Chitobiose => N-Acetyl-D-glucosamine. Chitobiose + H2O <=> 2 N-Acetyl-D-glucosamine (R00022, EC 3.2.1.52). Catalysed by hexosaminidase: 8263447, 8272227, 8273561.
  alpha-D-Glucose 6-phosphate <=> beta-D-Fructose 6-phosphate (R02740, EC 5.3.1.9). Catalysed by glucose-6-phosphate isomerase: 8268392, 8288913.
  alpha-D-Glucose 6-phosphate <=> D-Fructose 6-phosphate (R13199, EC 5.3.1.9). Catalysed by glucose-6-phosphate isomerase: 8268392, 8288913.
  D-Glucose 1-phosphate <=> ADP-glucose. ATP + D-Glucose 1-phosphate <=> Diphosphate + ADP-glucose (R00948, EC 2.7.7.27). Catalysed by glucose-1-phosphate adenylyltransferase: 8261694, 8270813, 8271603, 8285335, 8288319, 8288961.
  UDP-glucose => UDP-6-sulfoquinovose. UDP-glucose + Sulfite <=> UDP-6-sulfoquinovose + H2O (R05775, EC 3.13.1.1). Catalysed by UDP-sulfoquinovose synthase: 8259571.
  UDP-glucuronate => UDP-apiose. UDP-glucuronate <=> UDP-apiose + CO2 (R01386). Catalysed by UDP-apiose/xylose synthase: 8266991.
  UDP-D-xylose => 1,4-beta-D-Xylan. UDP-D-xylose + 1,4-beta-D-Xylan <=> UDP + 1,4-beta-D-Xylan (R03928, EC 2.4.2.24). Catalysed by 1,4-beta-D-xylan synthase: 8265476.
  1,4-beta-D-Xylan => D-Xylose. D-Xylose + 1,4-beta-D-Xylan <=> 1,4-beta-D-Xylan + H2O (R01433, EC 3.2.1.37). Catalysed by xylan 1,4-beta-xylosidase: 8264146, 8272272, 8281038.
  UDP-L-arabinose <=> UDP-L-arabinofuranose (R09009, EC 5.4.99.30). Catalysed by reversibly glycosylated polypeptide / UDP-arabinopyranose mutase: 8264611, 8265060, 8269202, 8276943.
  Arabinan => L-Arabinose. Arabinan + H2O <=> Arabinan + L-Arabinose (R01762, EC 3.2.1.55). Catalysed by alpha-L-arabinofuranosidase: 8289520.
  GDP-mannose <=> GDP-L-galactose (R00889, EC 5.1.3.18). Catalysed by GDP-D-mannose 3', 5'-epimerase: 8269339.
  GDP-mannose <=> GDP-L-gulose (R07672, EC 5.1.3.18). Catalysed by GDP-D-mannose 3', 5'-epimerase: 8269339.
  alpha-D-Galactose 1-phosphate <=> UDP-alpha-D-galactose. UTP + alpha-D-Galactose 1-phosphate <=> Diphosphate + UDP-alpha-D-galactose (R00502, EC 2.7.7.64). Catalysed by UDP-sugar pyrophosphorylase: 8270969.
  1-Phospho-alpha-D-galacturonate => D-Galacturonate. ATP + D-Galacturonate <=> ADP + 1-Phospho-alpha-D-galacturonate (R01980, EC 2.7.1.44). Catalysed by galacturonokinase: 8285272.
  UDP-D-galacturonate => Pectin. n UDP-D-galacturonate <=> n UDP + Pectin (R05191, EC 2.4.1.43). Catalysed by alpha-1,4-galacturonosyltransferase: 8258481, 8263553, 8263899, 8265053, 8274737, 8279036, 8283042, 8284968, 8288176.
  D-Fructose => D-Fructose 6-phosphate. ATP + D-Fructose <=> ADP + D-Fructose 6-phosphate (R00760, EC 2.7.1.1, 2.7.1.4). Catalysed by hexokinase: 8265150, 8273773, 8274337, 8274653, 8288728; fructokinase: 8258325, 8258484, 8261709, 8262349, 8264954.
  alpha-D-Xylose 1-phosphate <=> UDP-D-xylose. UTP + alpha-D-Xylose 1-phosphate <=> Diphosphate + UDP-D-xylose (R01471, EC 2.7.7.64). Catalysed by UDP-sugar pyrophosphorylase: 8270969.
  N-Acetyl-D-galactosamine => N-Acetyl-alpha-D-galactosamine 1-phosphate. N-Acetyl-D-galactosamine + ATP <=> N-Acetyl-alpha-D-galactosamine 1-phosphate + ADP (R08967, EC 2.7.1.157). Catalysed by N-acetylgalactosamine kinase: 8258843.

Compounds on the reference map, across all species:
UDP-glucose; D-Glucose; UDP-N-acetyl-alpha-D-glucosamine; UDP-alpha-D-galactose; D-Fructose 6-phosphate; D-Fructose; GDP-mannose; D-Glucose 1-phosphate; N-Acetyl-D-glucosamine; D-Mannose; UDP-glucuronate; D-Xylose; UDP-D-xylose; D-Glucuronate; UDP-N-acetyl-D-galactosamine; D-Arabinose; L-Arabinose; alpha-D-Glucose; D-Mannose 6-phosphate; GDP-L-fucose; D-Glucosamine; D-Galacturonate; D-Glucosamine 6-phosphate; N-Acetyl-D-glucosamine 6-phosphate; GDP-glucose; alpha-D-Galactose 1-phosphate; Chitin; ADP-glucose; CDP-glucose; UDP-D-galacturonate; D-Mannose 1-phosphate; N-Acetyl-D-mannosamine; alpha-D-Glucose 6-phosphate; Pectin; Chitosan; dTDP-glucose; UDP-L-arabinose; GDP-D-mannuronate; alpha-D-Galactose; L-Fucose; UDP-N-acetylmuramate; N-Acetyl-D-galactosamine; UDP-N-acetyl-D-mannosamine; UDP-apiose; Chitobiose; D-Galactosamine; GDP-L-galactose; 1,4-beta-D-Xylan; Arabinan; N-Acetylmuramate; L-Fucose 1-phosphate; UDP-alpha-D-galactofuranose; alpha-D-Xylose 1-phosphate; beta-L-Arabinose 1-phosphate; 1-Phospho-alpha-D-galacturonate; N-Acetyl-D-mannosamine 6-phosphate; N-Acetyl-alpha-D-glucosamine 1-phosphate; UDP-N-acetyl-3-(1-carboxyvinyl)-D-glucosamine; D-Glucuronate 1-phosphate; D-Glucosaminide; alpha-D-Glucosamine 1-phosphate; N-Acetyl-D-galactosamine 6-phosphate; D-Galactosamine 6-phosphate; UDP-6-sulfoquinovose; GDP-L-gulose; alpha-D-Arabinopyranose 1-phosphate; N-Acetylmuramic acid 6-phosphate; GDP-D-arabinopyranose; N-Acetyl-alpha-D-galactosamine 1-phosphate; UDP-L-arabinofuranose; 1,6-Anhydro-N-acetyl-beta-muramate; N-Acetylmuramic acid alpha-1-phosphate; alpha-D-Galactosamine 1-phosphate

Modules complete in this genome:
  UDP-Glc biosynthesis, Glc => UDP-Glc (M00549)
  UDP-GlcNAc biosynthesis, eukaryotes, Fru-6P => UDP-GlcNAc (M00892)
  UDP-L-Ara biosynthesis, L-Ala => UDP-L-Ala (M00998)
  UDP-Xyl/L-Ara biosynthesis, UDP-Glc => UDP-Xyl => UDP-L-Ala (M00997)
  UDP-GlcA/GalA biosynthesis, UDP-Glc => UDP-GlcA => UDP-GalA (M00999)
  UDP-GlcA biosynthesis, myo-inositol => GlcA => UDP-GlcA (M00994)
  UDP-GlcNAc biosynthesis, GlcNAc => UDP-GlcNAc (M01003)
  GDP-Man biosynthesis, Man => GDP-Man (M01015)
  GDP-L-Fuc biosynthesis, L-Fuc => GDP-L-Fuc (M01001)
  GDP-Man biosynthesis, Fru-6P => GDP-Man (M01000)

Related pathways:
  Glycolysis / Gluconeogenesis; Pentose and glucuronate interconversions; Fructose and mannose metabolism; Galactose metabolism; Ascorbate and aldarate metabolism; Starch and sucrose metabolism; N-Glycan biosynthesis; Lipopolysaccharide biosynthesis; Biosynthesis of various nucleotide sugars
